# Biotin metabolism - Bradyrhizobium genosp. P
KEGG pathway bgep00780
Organism: Bradyrhizobium genosp. P (Prokaryotes > Bacteria > Alphaproteobacteria > Bradyrhizobium)
Projected from a reference pathway through KEGG orthologs, so not all of it need apply to this organism.
Class: Metabolism > Metabolism of cofactors and vitamins

Biotin biosynthesis, pimeloyl-ACP/CoA => biotin (module M00123, complete in this genome)
(1) Pimeloyl-[acyl-carrier protein] => 8-Amino-7-oxononanoate. Pimeloyl-[acyl-carrier protein] + L-Alanine <=> 8-Amino-7-oxononanoate + Acyl-carrier protein + CO2 (R10124, EC 2.3.1.47). Catalysed by 8-amino-7-oxononanoate synthase: ACP2YO_12970, ACP2YO_43840.
(2) New starting compound: Pimeloyl-CoA => 8-Amino-7-oxononanoate. Pimeloyl-CoA + L-Alanine <=> 8-Amino-7-oxononanoate + CoA + CO2 (R03210, EC 2.3.1.47). Catalysed by 8-amino-7-oxononanoate synthase: ACP2YO_12970, ACP2YO_43840.
(3) 8-Amino-7-oxononanoate => 7,8-Diaminononanoate. S-Adenosyl-L-methionine + 8-Amino-7-oxononanoate <=> S-Adenosyl-4-methylthio-2-oxobutanoate + 7,8-Diaminononanoate (R03231, EC 2.6.1.62). Catalysed by adenosylmethionine---8-amino-7-oxononanoate aminotransferase: ACP2YO_43830.
(4) 7,8-Diaminononanoate => Dethiobiotin. ATP + 7,8-Diaminononanoate + CO2 <=> ADP + Orthophosphate + Dethiobiotin (R03182, EC 6.3.3.3). Catalysed by dethiobiotin synthetase: bioD (ACP2YO_12975), ACP2YO_13370, bioD (ACP2YO_43835).
(5) Dethiobiotin => Biotin. Dethiobiotin + Sulfur donor + 2 S-Adenosyl-L-methionine + 2 e- + 2 H+ <=> Biotin + 2 L-Methionine + 2 5'-Deoxyadenosine (R01078, EC 2.8.1.6). Catalysed by biotin synthase: bioB (ACP2YO_43845).

Pimeloyl-ACP biosynthesis, BioC-BioH pathway, malonyl-ACP => pimeloyl-ACP (module M00572, partly present)
(1) Malonyl-[acyl-carrier protein] => Malonyl-[acp] methyl ester. Reaction R09543. No gene is listed for this step.
(2) Malonyl-[acp] methyl ester => 3-Ketoglutaryl-[acp] methyl ester. Malonyl-[acp] methyl ester + Malonyl-[acyl-carrier protein] <=> 3-Ketoglutaryl-[acp] methyl ester + CO2 + Acyl-carrier protein (R10115, EC 2.3.1.179, 2.3.1.41). Catalysed by 3-oxoacyl-[acyl-carrier-protein] synthase I: fabB (ACP2YO_00345); 3-oxoacyl-[acyl-carrier-protein] synthase II: fabF (ACP2YO_26955), ACP2YO_28090, ACP2YO_28095, fabF (ACP2YO_36170).
(3) 3-Ketoglutaryl-[acp] methyl ester => 3-Hydroxyglutaryl-[acp] methyl ester. 3-Ketoglutaryl-[acp] methyl ester + NADPH + H+ <=> 3-Hydroxyglutaryl-[acp] methyl ester + NADP+ (R10116, EC 1.1.1.100). Catalysed by 3-oxoacyl-[acyl-carrier protein] reductase: ACP2YO_05400, ACP2YO_05405, ACP2YO_08055, ACP2YO_19015, ACP2YO_21500, fabG (ACP2YO_26965), ACP2YO_28215, ACP2YO_28245, ACP2YO_29980, ACP2YO_29985, ACP2YO_33150, ACP2YO_37825, ACP2YO_39690, ACP2YO_43685, ACP2YO_44520, ACP2YO_44745.
(4) 3-Hydroxyglutaryl-[acp] methyl ester => Enoylglutaryl-[acp] methyl ester. 3-Hydroxyglutaryl-[acp] methyl ester <=> Enoylglutaryl-[acp] methyl ester + H2O (R10117, EC 4.2.1.59). Catalysed by 3-hydroxyacyl-[acyl-carrier-protein] dehydratase: fabZ (ACP2YO_23135), ACP2YO_28085.
(5) Enoylglutaryl-[acp] methyl ester => Glutaryl-[acp] methyl ester. Enoylglutaryl-[acp] methyl ester + NADPH + H+ <=> Glutaryl-[acp] methyl ester + NADP+ (R10118, EC 1.3.1.10). Catalysed by enoyl-[acyl-carrier protein] reductase I: fabI (ACP2YO_34975).
(6) Glutaryl-[acp] methyl ester => 3-Ketopimeloyl-[acp] methyl ester. Glutaryl-[acp] methyl ester + Malonyl-[acyl-carrier protein] <=> 3-Ketopimeloyl-[acp] methyl ester + CO2 + Acyl-carrier protein (R10119, EC 2.3.1.179, 2.3.1.41). Catalysed by 3-oxoacyl-[acyl-carrier-protein] synthase I: fabB; 3-oxoacyl-[acyl-carrier-protein] synthase II: fabF, ACP2YO_28090, ACP2YO_28095.
(7) 3-Ketopimeloyl-[acp] methyl ester => 3-Hydroxypimeloyl-[acp] methyl ester. 3-Ketopimeloyl-[acp] methyl ester + NADPH + H+ <=> 3-Hydroxypimeloyl-[acp] methyl ester + NADP+ (R10120, EC 1.1.1.100). Catalysed by 3-oxoacyl-[acyl-carrier protein] reductase: ACP2YO_05400, ACP2YO_05405, ACP2YO_08055, ACP2YO_19015, ACP2YO_21500, fabG, ACP2YO_28215, ACP2YO_28245, ACP2YO_29980, ACP2YO_29985, ACP2YO_33150, ACP2YO_37825, ACP2YO_39690, ACP2YO_43685, ACP2YO_44520, ACP2YO_44745.
(8) 3-Hydroxypimeloyl-[acp] methyl ester => Enoylpimeloyl-[acp] methyl ester. 3-Hydroxypimeloyl-[acp] methyl ester <=> Enoylpimeloyl-[acp] methyl ester + H2O (R10121, EC 4.2.1.59). Catalysed by 3-hydroxyacyl-[acyl-carrier-protein] dehydratase: fabZ, ACP2YO_28085.
(9) Enoylpimeloyl-[acp] methyl ester => Pimeloyl-[acyl-carrier protein] methyl ester. Enoylpimeloyl-[acp] methyl ester + NADPH + H+ <=> Pimeloyl-[acyl-carrier protein] methyl ester + NADP+ (R10122, EC 1.3.1.10). Catalysed by enoyl-[acyl-carrier protein] reductase I: fabI.
(10) Pimeloyl-[acyl-carrier protein] methyl ester => Pimeloyl-[acyl-carrier protein]. Reaction R09725. No gene is listed for this step.

Further reactions
  8-Amino-7-(carboxyamino)nonanoate => Dethiobiotin. 8-Amino-7-(carboxyamino)nonanoate + ATP <=> Dethiobiotin + ADP + Orthophosphate (R12934, EC 6.3.3.3). Catalysed by dethiobiotin synthetase: bioD, ACP2YO_13370.
  Biotin => Biotinyl-5'-AMP. ATP + Biotin <=> Diphosphate + Biotinyl-5'-AMP (R01074, EC 6.3.4.15). Catalysed by BirA family transcriptional regulator, biotin operon repressor / biotin---[acetyl-CoA-carboxylase] ligase: ACP2YO_22965.
  Biotinyl-5'-AMP => Holo-[carboxylase]. Biotinyl-5'-AMP + Apo-[carboxylase] <=> AMP + Holo-[carboxylase] (R05145, EC 6.3.4.15). Catalysed by BirA family transcriptional regulator, biotin operon repressor / biotin---[acetyl-CoA-carboxylase] ligase: ACP2YO_22965.
  Biotin sulfoxide => Biotin. Biotin sulfoxide + NADPH + H+ <=> Biotin + NADP+ + H2O (R10127, EC 1.-.-.-). Catalysed by biotin/methionine sulfoxide reductase: ACP2YO_39575, ACP2YO_41800.

Modules complete in this genome
  Biotin biosynthesis, pimeloyl-ACP/CoA => biotin (M00123)
